Tricarboxylic acid cycle in Mesorhizobium temperatum

Class: Carbohydrate metabolism. Proteins placed by automatic annotation (unreviewed entries).

Sub-pathway: isocitrate from oxaloacetate
Step 1 of 2: citrate synthase (unknown stereospecificity) (EC 2.3.3.16); citrate (Si)-synthase (EC 2.3.3.1). Genes: gltA (CIT26_12530, A0A271LQE0)
  oxaloacetate + acetyl-CoA + H2O = citrate + CoA + H(+) [RHEA:16845]
Step 2 of 2: aconitate hydratase (EC 4.2.1.3); 2-methylisocitrate dehydratase (EC 4.2.1.99). Genes: acnA (CIT26_28415, A0A271LDC5)
  citrate = D-threo-isocitrate [RHEA:10336]
  (2S,3R)-3-hydroxybutane-1,2,3-tricarboxylate = 2-methyl-cis-aconitate + H2O [RHEA:17941]

Sub-pathway: succinate from succinyl-CoA (ligase route)
Step 1 of 1: succinate--CoA ligase (ADP-forming) (EC 6.2.1.5); succinate--CoA ligase (GDP-forming) (EC 6.2.1.4). Genes: sucD (CIT26_28285, A0A271LD90)
  succinate + ATP + CoA = succinyl-CoA + ADP + phosphate [RHEA:17661]
  GTP + succinate + CoA = succinyl-CoA + GDP + phosphate [RHEA:22120]
Step 1 of 1: succinate--CoA ligase (ADP-forming) (EC 6.2.1.5); succinate--CoA ligase (GDP-forming) (EC 6.2.1.4); malate--CoA ligase (EC 6.2.1.9). Genes: sucC (CIT26_28310, A0A271LE08)
  succinate + ATP + CoA = succinyl-CoA + ADP + phosphate [RHEA:17661]
  GTP + succinate + CoA = succinyl-CoA + GDP + phosphate [RHEA:22120]
  (S)-malate + ATP + CoA = (S)-malyl-CoA + ADP + phosphate [RHEA:26193]

Sub-pathway: fumarate from succinate (eukaryal route)
Step 1 of 1: succinate dehydrogenase (EC 1.3.5.1). Genes: CIT26_28125 (A0A271LFK9), CIT26_28135 (A0A271LFN3)
  a quinone + succinate = fumarate + a quinol [RHEA:40523]

Sub-pathway: (S)-malate from fumarate
Step 1 of 1: fumarate hydratase (EC 4.2.1.2). Genes: fumC (CIT26_01140, A0A271LWU9)
  (S)-malate = fumarate + H2O [RHEA:12460]

Not placed at a step:
Other members. Genes: CIT26_34915 (A0A271L8H6), sdhD (CIT26_28140, A0A271LD49), CIT26_20270 (A0A271LHS2)
